CoA synthesis in Paeniclostridium sordellii W10
Subsystem of AGORA2 Paeniclostridium sordellii W10, a genome-scale metabolic model of Paeniclostridium sordellii W10, version 2.01. It holds 9 reactions and 7 genes.
Reactions are grouped by the subsystem they have in other AGORA2 strains.

1. acyl-carrier protein synthase (ACPS1), EC 2.7.8.7
   apoprotein + CoA → acyl carrier protein + H+ + adenosine 3,5-bismonophosphate(4-)  (cytoplasm)
   Genes: Paeniclostridium_sordellii_W10__.RAST.CDS.1297

2. 3-methyl-2-oxobutanoate hydroxymethyltransferase (MOHMT), EC 2.1.2.11
   3-methyl-2-oxobutanoate + H2O + 5,10-Methylenetetrahydrofolate → 2-Dehydropantoate + 5,6,7,8-Tetrahydrofolate  (cytoplasm)
   Genes: Paeniclostridium_sordellii_W10__.RAST.CDS.763

3. pantothenate synthase (PANTS), EC 6.3.2.1
   beta-alanine + ATP + (R)-Pantoate → AMP + H+ + (R)-Pantothenate + Diphosphate  (cytoplasm)
   Genes: Paeniclostridium_sordellii_W10__.RAST.CDS.762

4. Pantothenate Kinase (PNTK), EC 2.7.1.33
   ATP + (R)-Pantothenate → D-4-Phosphopantothenate + ADP + H+  (cytoplasm)
   Genes: Paeniclostridium_sordellii_W10__.RAST.CDS.3308

5. Phosphopantothenate-Cysteine Ligase (PPNCL3), EC 6.3.2.-, 6.3.2.5
   D-4-Phosphopantothenate + ATP + L-cysteine → N-((R)-4-Phosphopantothenoyl)-L-cysteine + AMP + H+ + Diphosphate  (cytoplasm)
   Genes: Paeniclostridium_sordellii_W10__.RAST.CDS.2608

6. Phosphopantothenoylcysteine Decarboxylase (PPCDC), EC 4.1.1.36
   N-((R)-4-Phosphopantothenoyl)-L-cysteine + H+ → CO2 + Pantetheine 4-phosphate  (cytoplasm)
   Genes: Paeniclostridium_sordellii_W10__.RAST.CDS.2608 and Paeniclostridium_sordellii_W10__.RAST.CDS.2608

7. Phosphopantetheine Adenylyltransferase (Ec 2.7.7.3) (PTPAT)
   ATP + H+ + Pantetheine 4-phosphate → Dephospho-CoA + Diphosphate  (cytoplasm)
   Genes: Paeniclostridium_sordellii_W10__.RAST.CDS.2627

8. Dephospho Coenzyme A Kinase (DPCOAK), EC 2.7.1.24
   ATP + Dephospho-CoA → ADP + CoA + H+  (cytoplasm)
   Genes: Paeniclostridium_sordellii_W10__.RAST.CDS.1244

9. (R)-4-Phosphopantothenate:L-Cysteine Ligase Ec:6.3.2.5 (r0671)
   D-4-Phosphopantothenate + CTP + L-cysteine → N-((R)-4-Phosphopantothenoyl)-L-cysteine + CMP + H+ + Diphosphate  (cytoplasm)
   Genes: Paeniclostridium_sordellii_W10__.RAST.CDS.2608

Genes: Paeniclostridium_sordellii_W10__.RAST.CDS.1297, Paeniclostridium_sordellii_W10__.RAST.CDS.1244, Paeniclostridium_sordellii_W10__.RAST.CDS.763, Paeniclostridium_sordellii_W10__.RAST.CDS.762, Paeniclostridium_sordellii_W10__.RAST.CDS.3308, Paeniclostridium_sordellii_W10__.RAST.CDS.2608, Paeniclostridium_sordellii_W10__.RAST.CDS.2627